Organism: Homo sapiens
Evidence: text mining, prediction, high-throughput screens or automatic expansion of pathway diagrams; not curated as such by hand

Text-mined or predicted regulation:
IGF1R (Insulin-like growth factor 1 receptor) acts on [this gene product] [NetworKIN; PMID 17570479]
DDIT3 (DNA damage-inducible transcript 3 protein) induces transcription of [this gene product] [GEREDB; PMID 16081421]
DDIT3 (DDIT3 upstream open reading frame protein) induces transcription of [this gene product] [GEREDB; PMID 16081421]
MAF (Transcription factor Maf) induces transcription of [this gene product] [ExTRI; PMID 11747370]
TFAP2A (Transcription factor AP-2-alpha) induces transcription of [this gene product] [ExTRI; PMID 8995244]
TP73 (Tumor protein p73) induces transcription of [this gene product] [ExTRI; PMID 15805112]
USF1 (Upstream stimulatory factor 1) induces transcription of [this gene product] [ExTRI; PMID 11326281]
ZFP42 (Zinc finger protein 42 homolog) induces transcription of [this gene product] [ExTRI; PMID 23939908]
Transcription factors without a cited paper, each regulates transcription of [this gene product]: CEBPA, CTCF, EGR1, ESR1, FOXA1, HNF4A, MITF, PRDM14, SOX2, STAT1, TFAP2C [PAZAR, DoRothEA confidence D]; NR5A2 [ReMap, DoRothEA confidence D]; SP1 [RegNetwork, TRED, DoRothEA confidence D]

Target: BDKRB2
Identifier: P30411
Protein name: B2 bradykinin receptor